N(7)-methylguanine-tRNA biosynthesis in Botrytis porri

Class: tRNA modification. Proteins placed by automatic annotation (unreviewed entries).

Member: tRNA (guanine(46)-N(7))-methyltransferase (EC 2.1.1.33). Genes: TRM8 (BPOR_0072g00240, A0A4Z1L0L6)
  guanosine(46) in tRNA + S-adenosyl-L-methionine = N(7)-methylguanosine(46) in tRNA + S-adenosyl-L-homocysteine [RHEA:42708]
Other members. Genes: BPOR_0025g00300 (A0A4Z1L489)
